Organism: Domibacillus DTU 2020 1001157 1 SI ALB TIR 016, genome GCF_032341995.1 (Bacilli); 1 of 12 orthologous groups of one pathway present.

- TadD, Flp/Tad pilus assembly pilotin TadD, contains TPR repeats (COG5010): RRU94_RS14470 (WP_315695159.1, 514 aa)
Not found in this genome: CpaA (COG4960), CpaB (COG3745), CpaC (COG4964), CpaE (COG4963), CpaF (COG4962), Flp (COG3847), RcpB (COG6008), TadB (COG4965), TadC (COG2064), TadE (COG4961), TadF (COG6007)

Pathway or system: Flp/Tad pili.
